Organism: Oryza alta
Source: MapMan bin assignment (PLAZA 5.0)

Component a/SPO11 (2):
GWHGAZTO026716, GWHGAZTO093617

Component b/MTOP6b (2):
GWHGAZTO073426, GWHGAZTO089193

Accessory component MIDGET (2):
GWHGAZTO068299, GWHGAZTO016545

Accessory component RHL1 (2):
GWHGAZTO073257, GWHGAZTO089350

MapMan bin: Cell cycle organisation > mitosis and meiosis > meiotic recombination > meiotic double strand break initiation > meiotic topoisomerase-VI complex
Identifier: 13.3.5.2.1
Parent bin: Cell cycle organisation > mitosis and meiosis > meiotic recombination > meiotic double strand break initiation
Child terms with annotated genes: Cell cycle organisation > mitosis and meiosis > meiotic recombination > meiotic double strand break initiation > meiotic topoisomerase-VI complex > component a/SPO11 (2); Cell cycle organisation > mitosis and meiosis > meiotic recombination > meiotic double strand break initiation > meiotic topoisomerase-VI complex > component b/MTOP6b (2); Cell cycle organisation > mitosis and meiosis > meiotic recombination > meiotic double strand break initiation > meiotic topoisomerase-VI complex > accessory component MIDGET (2); Cell cycle organisation > mitosis and meiosis > meiotic recombination > meiotic double strand break initiation > meiotic topoisomerase-VI complex > accessory component RHL1 (2)
